One subsystem of 753.27 (emmamglass/PATHGENN), a genome-scale metabolic model of Pasteurella canis: 27 reactions and 23 genes.
The model file names no subsystems; reactions are grouped by the subsystem or pathway that their identifiers have in BiGG, VMH, KEGG or MetaCyc, so a group may be only a fragment of its pathway.
Gene identifiers with a prefix, such as pul:NT08PM_1358, appear to be sequence matches in KEGG and can belong to other species.

1. L-Serine hydro-lyase (deaminating), EC 4.3.1.17
   L-Serine <-> Dehydroalanine + H2O  (cytosol)
   Genes: pul:NT08PM_1358

2. Homoserine O-Succinyltransferase, EC 2.3.1.46
   L-Homoserine + Succinyl-CoA -> CoA + O-Succinyl-L-homoserine  (cytosol)
   Genes: pmp:Pmu_09520

3. METBALT-RXN, EC 2.5.1.48, 4.3.1.-
   O-Succinyl-L-homoserine + H2O -> NH3 + Succinate + H+ + 2-Oxobutyrate  (cytosol)
   Genes: pdag:4362423_01287

4. O-Succinylhomoserine (Thiol)-Lyase, EC 2.5.1.48, 4.2.99.9
   L-Cysteine + O-Succinyl-L-homoserine -> (2R)-2-azaniumyl-4-{[(2R)-2-azaniumyl-2-carboxylatoethyl]sulfanyl}butanoate + Succinate + H+  (cytosol)
   Genes: pdag:4362423_01287

5. Beta-cystathionase, EC 4.4.1.8
   H2O + (2R)-2-azaniumyl-4-{[(2R)-2-azaniumyl-2-carboxylatoethyl]sulfanyl}butanoate -> NH3 + Pyruvate + Homocysteine  (cytosol)
   Genes: pmp:Pmu_08750

6. L-Cystine L-Cysteine-Lyase (Deaminating), EC 4.4.1.1, 4.4.1.8
   L-Cystine + H2O <-> Thiocysteine + NH3 + Pyruvate  (cytosol)
   Genes: pmp:Pmu_08750

7. 5-Methyltetrahydrofolate:L-homocysteine S-methyltransferase, EC 2.1.1.13
   5-Methyltetrahydrofolate + Homocysteine <-> L-Methionine + Tetrahydrofolate  (cytosol)
   Genes: daa:AKL17_2636 or pdag:4362423_00418

8. L-Methionine methanethiol-lyase (deaminating), EC 4.4.1.11
   H2O + L-Methionine -> MTTL + NH3 + 2-Oxobutyrate  (cytosol)
   Genes: cbi:CLJ_B0032

9. L-methionine:oxidized-thioredoxin S-oxidoreductase, EC 1.8.4.13, 1.8.4.14
   H2O + L-Methionine + trdox <-> L-Methionine S-oxide + trdrd  (cytosol)
   Genes: pdag:4362423_00026

10. Methionine Adenosyltransferase, EC 2.5.1.6
   H2O + ATP + L-Methionine -> Phosphate + PPi + S-Adenosyl-L-methionine + H+  (cytosol)
   Genes: pdag:4362423_01207

11. DNA (cytosine-5-)-methyltransferase, EC 2.1.1.37
   DNA cytosine + S-Adenosyl-L-methionine <-> DNA 5-methylcytosine + S-Adenosyl-homocysteine + H+  (cytosol)
   Genes: nzo:SAMEA4504057_1321 or plh:VT85_23895 or leq:BCB68_09495 or echg:FY206_05140

12. S-Adenosyl-L-homocysteine homocysteinylribohydrolase, EC 3.2.2.9
   H2O + S-Adenosyl-homocysteine <-> S-Ribosylhomocysteine + Adenine  (cytosol)
   Genes: pdag:4362423_01156

13. 5'-methylthioadenosine nucleosidase, EC 3.2.2.16, 3.2.2.9
   5-Methylthioadenosine + H2O <-> 5-Methylthio-D-ribose + Adenine  (cytosol)
   Genes: pdag:4362423_01156

14. S-(5-deoxy-D-ribos-5-yl)-L-homocysteine homocysteine-lyase[(4S)-4,5-dihydroxypentan-2,3-dione-forming], EC 4.4.1.21
   S-Ribosylhomocysteine -> N-(3-Oxododecanoyl)homoserine lactone + Homocysteine  (cytosol)
   Genes: hsm:HSM_1663

15. 5-Methyltetrahydropteroyltriglutamate---Homocysteine S-Methyltransferase, EC 2.1.1.14
   Homocysteine + 5-Methyltetrahydropteroyltri-L-glutamate -> L-Methionine + Tetrahydropteroyltri-L-glutamate  (cytosol)
   Genes: pmu:PM0420

16. Acetyl-CoA:L-homoserine O-acetyltransferase, EC 2.3.1.31
   Acetyl-CoA + L-Homoserine -> CoA + O-Acetyl-L-homoserine  (cytosol)
   Genes: pmp:Pmu_09520

17. O-Acetyl-L-Homoserine:Hydrogen Sulfide S-(3-Amino-3-Carboxypropyl)Transferase, EC 2.5.1.49, 4.2.99.10
   O-Acetyl-L-homoserine + H2S -> Homocysteine + Acetate  (cytosol)
   Genes: pdag:4362423_00525

18. O-Acetyl-L-Homoserine Succinate-Lyase (Adding Cysteine), EC 2.5.1.48
   L-Cysteine + O-Acetyl-L-homoserine -> Acetate + H+ + Cystathionine  (cytosol)
   Genes: pdag:4362423_01287

19. Serine Acetyltransferase, EC 2.3.1.30
   Acetyl-CoA + L-Serine <-> CoA + O-Acetyl-L-serine  (cytosol)
   Genes: pmu:PM1430

20. Cysteine Synthase, EC 2.5.1.47, 2.5.1.65
   H2S + O-Acetyl-L-serine -> Acetate + L-Cysteine  (cytosol)
   Genes: pfla:Pflav_073950 or asu:Asuc_2108

21. CGT, EC 2.6.1.1, 2.6.1.3
   Mercaptopyruvate + L-Glutamate <-> 2-Oxoglutarate + L-Cysteine  (cytosol)
   Genes: pmu:PM0621

22. L-Cysteate:2-oxoglutarate aminotransferase, EC 2.6.1.1
   L-Cysteate + 2-Oxoglutarate <-> 3-Sulfopyruvate + L-Glutamate  (cytosol)
   Genes: pmu:PM0621

23. 3-Sulfino-L-Alanine:2-Oxoglutarate Aminotransferase, EC 2.6.1.1
   3-Sulfinoalanine + 2-Oxoglutarate <-> 3-Sulfinopyruvate + L-Glutamate  (cytosol)
   Genes: pmu:PM0621

24. (R)-2-hydroxyacid:NAD+ oxidoreductase, EC 1.1.1.272, 1.1.1.337
   (2R)-3-Sulfolactate + NAD <-> NADH + H+ + 3-Sulfopyruvate  (cytosol)
   Genes: pdag:4362423_00924

25. L-Cysteine Hydrogen-Sulfide-Lyase (Deaminating; Pyruvate-Forming), EC 4.1.99.1, 4.4.1.1, 4.4.1.28
   H2O + L-Cysteine -> NH3 + Pyruvate + H+ + H2S  (cytosol)
   Genes: pmp:Pmu_08750

26. Putrescine Aminopropyltransferase, EC 2.5.1.16
   S-Adenosylmethioninamine + Putrescine <-> H+ + 5-Methylthioadenosine + Spermidine  (cytosol)
   Genes: rbt:NOVO_00675

27. S-Adenosylmethioninamine:Spermidine 3-Aminopropyltransferase, EC 2.5.1.16, 2.5.1.22
   Spermine + H+ + 5-Methylthioadenosine <-> Spermidine + S-Adenosylmethioninamine  (cytosol)
   Genes: rbt:NOVO_00675

Genes: pul:NT08PM_1358, pmu:PM0621, nzo:SAMEA4504057_1321, plh:VT85_23895, leq:BCB68_09495, echg:FY206_05140, pfla:Pflav_073950, asu:Asuc_2108, pdag:4362423_01156, pdag:4362423_00525, pdag:4362423_01287, hsm:HSM_1663, pmp:Pmu_09520, pmp:Pmu_08750, cbi:CLJ_B0032, pmu:PM1430, daa:AKL17_2636, pdag:4362423_00418, rbt:NOVO_00675, pdag:4362423_00026, pdag:4362423_01207, pdag:4362423_00924, pmu:PM0420

Subsystem: Cysteine and methionine metabolism